Organism: Cupriavidus taiwanensis LMG 19424. Proteins placed by automatic annotation (unreviewed entries).

Member: lipid IVA 3-deoxy-D-manno-octulosonic acid transferase (EC 2.4.99.12). Genes: kdtA (RALTA_A2362, B3R5Y1)
  lipid IVA (E. coli) + CMP-3-deoxy-beta-D-manno-octulosonate = alpha-Kdo-(2->6)-lipid IVA (E. coli) + CMP + H(+) [RHEA:28066]

Pathway: LPS core biosynthesis (bacterial outer membrane biogenesis) in Cupriavidus taiwanensis LMG 19424.
